Organism: Salicibibacter kimchii NKC1-1, genome GCF_003336365.1 (Bacilli); 6 of 27 orthologous groups of one pathway present.

- FimT, Type IV pilus assembly protein FimT or FimU (COG4970): DT065_RS01140 (WP_160112348.1, 148 aa)
- GspE, Type II secretion system/type IV pilus assembly ATPase GspE/PulE/PilB (COG2804): DT065_RS01110 (WP_114370120.1, 334 aa), DT065_RS09035 (WP_114372675.1, 556 aa)
- GspF, Type II secretion system/type IV pilus membrane platform protein GspF/PulF/PilC (COG1459): DT065_RS01115 (WP_160112345.1, 347 aa)
- GspO, Type II secretion system/type IV prepilin peptidase GspO/PulO/PilD (COG1989): DT065_RS06960 (WP_114371989.1, 250 aa)
- PilF, Type IV pilus assembly pilotin PilF, contains TPR repeats (COG3063): DT065_RS01935 (WP_114370392.1, 422 aa)
- PilT, Type IV pilus retraction ATPase PilT/PilU (COG2805): DT065_RS09030 (WP_114372673.1, 351 aa)
Not found in this genome: EpsS (COG6003), GspC (COG3031), GspD (COG1450), GspL (COG4972), GspM (COG3166), GspN (COG6001), GspO (COG2165), GspS (COG6002), ComE (COG4796), PulJ (COG4795), PilO (COG3167), FimV (COG3170), PilA (COG4969), PilE (COG4968), PilJ (COG6004), PilV (COG4967), PilW (COG4966), PilX (COG4726), PilY1 (COG3419), PilX2 (COG6006), PilY2 (COG6005)

Pathway or system: Type II secretion/Type IV pili.
